fatty acid beta-oxidation II (peroxisome) in Thalassovita mangrovi
Subsystem of 2692236.3 (emmamglass/ProbioticsAndWomensHealth), a genome-scale metabolic model of Thalassovita mangrovi. It holds 3 reactions and 15 genes.
The model file names no subsystems; reactions are grouped by the subsystem or pathway that their identifiers have in BiGG, VMH, KEGG or MetaCyc, so a group may be only a fragment of its pathway.
Identifiers like reh:H16_B0752 are KEGG genes, often of other species, which seem to stand in for this genome's matching genes.

reaction | equation | compartment | EC | gene rule | PMID
Acyl-Coa Oxidase | Hexanoyl-CoA + O2 → (2E)-Hexenoyl-CoA + H2O2 | cytosol | 1.3.3.6 | reh:H16_B0752 or fre:Franean1_4497 or rpa:RPA4798 or rhod:AOT96_09925 or azz:DEW08_02740 or laqu:R2C4_13920 or bmb:BruAb1_1314 or ops:A8A54_19025 or sdf:ACG33_01240 or mee:DA075_21555 or hyn:F9K07_22795 or sal:Sala_3077 or bme:BMEII0495 or fnu:FN1424 or sedi:EBB79_15920 | -
Acyl-Coa Oxidase | Myristoyl-CoA + O2 → (2E)-Tetradecenoyl-CoA + H2O2 | cytosol | 1.3.3.6 | fre:Franean1_4497 or rpa:RPA4798 or rhod:AOT96_09925 or laqu:R2C4_13920 or ops:A8A54_19025 or sdf:ACG33_01240 or mee:DA075_21555 or hyn:F9K07_22795 or sal:Sala_3077 or bme:BMEII0495 or sedi:EBB79_15920 | -
Acyl-Coa Oxidase | Palmitoyl-CoA + O2 → (2E)-Hexadecenoyl-CoA + H2O2 | cytosol | 1.3.3.6 | fre:Franean1_4497 or rpa:RPA4798 or rhod:AOT96_09925 or laqu:R2C4_13920 or ops:A8A54_19025 or sdf:ACG33_01240 or mee:DA075_21555 or hyn:F9K07_22795 or sal:Sala_3077 or bme:BMEII0495 or sedi:EBB79_15920 | -